Heme biosynthesis in Fenollaria massiliensis C0061C2

Genome GCF_023347705.1 (Clostridia); 8 of 14 orthologous groups present.

- GlnS, Glutamyl-tRNA synthetase (COG0008; EC 6.1.1.17): M1R53_RS06625 (WP_019214131.1, 491 aa)
  tRNA(Glu) + L-glutamate + ATP = L-glutamyl-tRNA(Glu) + AMP + diphosphate
- HemB, Delta-aminolevulinic acid dehydratase (porphobilinogen synthase) (COG0113; EC 4.2.1.24): M1R53_RS01330 (WP_249242810.1, 318 aa)
  2 5-aminolevulinate = porphobilinogen + 2 H2O + H(+)
- HemC, Porphobilinogen deaminase (COG0181; EC 2.5.1.61): M1R53_RS01320 (WP_249242808.1, 300 aa)
  4 porphobilinogen + H2O = hydroxymethylbilane + 4 NH4(+)
- HemD, Uroporphyrinogen-III synthase (COG1587; EC 4.2.1.75): M1R53_RS01325 (WP_249242809.1, 492 aa)
  hydroxymethylbilane = uroporphyrinogen III + H2O
- HemE, Uroporphyrinogen-III decarboxylase (COG0407; EC 4.1.1.37): M1R53_RS05655 (WP_249242303.1, 333 aa), M1R53_RS05665 (WP_249242305.1, 355 aa)
  uroporphyrinogen III + 4 H(+) = coproporphyrinogen III + 4 CO2
- HemN, Coproporphyrinogen III oxidase, SAM-dependent (COG0635; EC 1.3.98.3): M1R53_RS02930 (WP_249243016.1, 420 aa), M1R53_RS05155 (WP_249242225.1, 374 aa)
  coproporphyrinogen III + 2 S-adenosyl-L-methionine = protoporphyrinogen IX + 2 5'-deoxyadenosine + 2 L-methionine + 2 CO2
- FldA, Protoporphyrinogen IX dehydrogenase (menaquionone) (COG0716; EC 1.3.5.3): M1R53_RS01500 (WP_019214378.1, 139 aa)
  protoporphyrinogen IX + 3 a quinone = protoporphyrin IX + 3 a quinol
- CysG2, Siroheme synthase (precorrin-2 oxidase/ferrochelatase domain) (COG1648; EC 1.3.1.76): M1R53_RS01315 (WP_249242807.1, 197 aa)
  precorrin-2 + NAD(+) = sirohydrochlorin + NADH + 2 H(+)
Not found in this genome: HemA (COG0373), HemL (COG0001), HemF (COG0408), HemY (COG1232), HemJ (COG1981), HemH (COG0276)
